Fatty acid biosynthesis - Orrella dioscoreae
KEGG pathway odi00061
Organism: Orrella dioscoreae (Prokaryotes > Bacteria > Betaproteobacteria > Orrella)
Genes are placed on KEGG's reference pathway by orthology. The organism may not use every step.
Class: Metabolism > Lipid metabolism

## Fatty acid biosynthesis, elongation (module M00083, complete in this genome)
Step 1: Acetyl-[acyl-carrier protein] + Malonyl-[acyl-carrier protein] => Acetoacetyl-[acp]. Acetyl-[acyl-carrier protein] + Malonyl-[acyl-carrier protein] <=> Acetoacetyl-[acp] + CO2 + Acyl-carrier protein (R04355, EC 2.3.1.179). Catalysed by 3-oxoacyl-[acyl-carrier-protein] synthase II: ODI_R1428, ODI_R2249, ODI_R2250.
Step 2: Acetoacetyl-[acp] <=> (3R)-3-Hydroxybutanoyl-[acyl-carrier protein]. (3R)-3-Hydroxybutanoyl-[acyl-carrier protein] + NADP+ <=> Acetoacetyl-[acp] + NADPH + H+ (R04533, EC 1.1.1.100). Catalysed by 3-oxoacyl-[acyl-carrier protein] reductase: ODI_R0169, ODI_R0411, ODI_R1425, ODI_R2253, ODI_R2461, ODI_R2720, ODI_R2722, ODI_R3095, ODI_R3132, ODI_R3728.
Step 3: (3R)-3-Hydroxybutanoyl-[acyl-carrier protein] <=> But-2-enoyl-[acyl-carrier protein]. (3R)-3-Hydroxybutanoyl-[acyl-carrier protein] <=> But-2-enoyl-[acyl-carrier protein] + H2O (R04428, EC 4.2.1.59). Catalysed by 3-hydroxyacyl-[acyl-carrier-protein] dehydratase: ODI_R2198, ODI_R2265.
Step 4: But-2-enoyl-[acyl-carrier protein] <=> Butyryl-[acp]. Butyryl-[acp] + NAD+ <=> But-2-enoyl-[acyl-carrier protein] + NADH + H+ (R04429, EC 1.3.1.9). Catalysed by enoyl-[acyl-carrier protein] reductase I: ODI_R3460, ODI_R3717. Alternatively: Butyryl-[acp] + NADP+ <=> But-2-enoyl-[acyl-carrier protein] + NADPH + H+ (R04430, EC 1.3.1.10). Catalysed by enoyl-[acyl-carrier protein] reductase I: ODI_R3460, ODI_R3717.
Step 5: Butyryl-[acp] + Malonyl-[acyl-carrier protein] => 3-Oxohexanoyl-[acp]. Butyryl-[acp] + Malonyl-[acyl-carrier protein] <=> 3-Oxohexanoyl-[acp] + CO2 + Acyl-carrier protein (R04952, EC 2.3.1.179). Catalysed by 3-oxoacyl-[acyl-carrier-protein] synthase II: ODI_R1428, ODI_R2249, ODI_R2250.
Step 6: 3-Oxohexanoyl-[acp] <=> (3R)-3-Hydroxyhexanoyl-[acyl-carrier protein]. (3R)-3-Hydroxyhexanoyl-[acyl-carrier protein] + NADP+ <=> 3-Oxohexanoyl-[acp] + NADPH + H+ (R04953, EC 1.1.1.100). Catalysed by 3-oxoacyl-[acyl-carrier protein] reductase: ODI_R0169, ODI_R0411, ODI_R1425, ODI_R2253, ODI_R2461, ODI_R2720, ODI_R2722, ODI_R3095, ODI_R3132, ODI_R3728.
Step 7: (3R)-3-Hydroxyhexanoyl-[acyl-carrier protein] <=> trans-Hex-2-enoyl-[acp]. (3R)-3-Hydroxyhexanoyl-[acyl-carrier protein] <=> trans-Hex-2-enoyl-[acp] + H2O (R04954, EC 4.2.1.59). Catalysed by 3-hydroxyacyl-[acyl-carrier-protein] dehydratase: ODI_R2198, ODI_R2265.
Step 8: trans-Hex-2-enoyl-[acp] <=> Hexanoyl-[acp]. Hexanoyl-[acp] + NAD+ <=> trans-Hex-2-enoyl-[acp] + NADH + H+ (R04955, EC 1.3.1.9). Catalysed by enoyl-[acyl-carrier protein] reductase I: ODI_R3460, ODI_R3717. Alternatively: Hexanoyl-[acp] + NADP+ <=> trans-Hex-2-enoyl-[acp] + NADPH + H+ (R04956, EC 1.3.1.10). Catalysed by enoyl-[acyl-carrier protein] reductase I: ODI_R3460, ODI_R3717.
Step 9: Hexanoyl-[acp] + Malonyl-[acyl-carrier protein] => 3-Oxooctanoyl-[acp]. Hexanoyl-[acp] + Malonyl-[acyl-carrier protein] <=> 3-Oxooctanoyl-[acp] + CO2 + Acyl-carrier protein (R04957, EC 2.3.1.179). Catalysed by 3-oxoacyl-[acyl-carrier-protein] synthase II: ODI_R1428, ODI_R2249, ODI_R2250.
Step 10: 3-Oxooctanoyl-[acp] <=> (3R)-3-Hydroxyoctanoyl-[acyl-carrier protein]. (3R)-3-Hydroxyoctanoyl-[acyl-carrier protein] + NADP+ <=> 3-Oxooctanoyl-[acp] + NADPH + H+ (R04536, EC 1.1.1.100). Catalysed by 3-oxoacyl-[acyl-carrier protein] reductase: ODI_R0169, ODI_R0411, ODI_R1425, ODI_R2253, ODI_R2461, ODI_R2720, ODI_R2722, ODI_R3095, ODI_R3132, ODI_R3728.
Step 11: (3R)-3-Hydroxyoctanoyl-[acyl-carrier protein] <=> trans-Oct-2-enoyl-[acp]. (3R)-3-Hydroxyoctanoyl-[acyl-carrier protein] <=> trans-Oct-2-enoyl-[acp] + H2O (R04537, EC 4.2.1.59). Catalysed by 3-hydroxyacyl-[acyl-carrier-protein] dehydratase: ODI_R2198, ODI_R2265.
Step 12: trans-Oct-2-enoyl-[acp] <=> Octanoyl-[acp]. Octanoyl-[acp] + NAD+ <=> trans-Oct-2-enoyl-[acp] + NADH + H+ (R04958, EC 1.3.1.9). Catalysed by enoyl-[acyl-carrier protein] reductase I: ODI_R3460, ODI_R3717. Alternatively: Octanoyl-[acp] + NADP+ <=> trans-Oct-2-enoyl-[acp] + NADPH + H+ (R04959, EC 1.3.1.10). Catalysed by enoyl-[acyl-carrier protein] reductase I: ODI_R3460, ODI_R3717.
Step 13: Octanoyl-[acp] + Malonyl-[acyl-carrier protein] => 3-Oxodecanoyl-[acp]. Octanoyl-[acp] + Malonyl-[acyl-carrier protein] <=> 3-Oxodecanoyl-[acp] + CO2 + Acyl-carrier protein (R04960, EC 2.3.1.179). Catalysed by 3-oxoacyl-[acyl-carrier-protein] synthase II: ODI_R1428, ODI_R2249, ODI_R2250.
Step 14: 3-Oxodecanoyl-[acp] <=> (3R)-3-Hydroxydecanoyl-[acyl-carrier protein]. (3R)-3-Hydroxydecanoyl-[acyl-carrier protein] + NADP+ <=> 3-Oxodecanoyl-[acp] + NADPH (R04534, EC 1.1.1.100). Catalysed by 3-oxoacyl-[acyl-carrier protein] reductase: ODI_R0169, ODI_R0411, ODI_R1425, ODI_R2253, ODI_R2461, ODI_R2720, ODI_R2722, ODI_R3095, ODI_R3132, ODI_R3728.
Step 15: (3R)-3-Hydroxydecanoyl-[acyl-carrier protein] <=> trans-Dec-2-enoyl-[acp]. (3R)-3-Hydroxydecanoyl-[acyl-carrier protein] <=> trans-Dec-2-enoyl-[acp] + H2O (R04535, EC 4.2.1.59). Catalysed by 3-hydroxyacyl-[acyl-carrier-protein] dehydratase: ODI_R2198, ODI_R2265.
Step 16: trans-Dec-2-enoyl-[acp] <=> Decanoyl-[acp]. Decanoyl-[acp] + NAD+ <=> trans-Dec-2-enoyl-[acp] + NADH + H+ (R04961, EC 1.3.1.9). Catalysed by enoyl-[acyl-carrier protein] reductase I: ODI_R3460, ODI_R3717. Alternatively: Decanoyl-[acp] + NADP+ <=> trans-Dec-2-enoyl-[acp] + NADPH + H+ (R04962, EC 1.3.1.10). Catalysed by enoyl-[acyl-carrier protein] reductase I: ODI_R3460, ODI_R3717.
Step 17: Decanoyl-[acp] + Malonyl-[acyl-carrier protein] => 3-Oxododecanoyl-[acp]. Decanoyl-[acp] + Malonyl-[acyl-carrier protein] <=> 3-Oxododecanoyl-[acp] + CO2 + Acyl-carrier protein (R04963, EC 2.3.1.179). Catalysed by 3-oxoacyl-[acyl-carrier-protein] synthase II: ODI_R1428, ODI_R2249, ODI_R2250.
Step 18: 3-Oxododecanoyl-[acp] <=> (3R)-3-Hydroxydodecanoyl-[acyl-carrier protein]. (3R)-3-Hydroxydodecanoyl-[acyl-carrier protein] + NADP+ <=> 3-Oxododecanoyl-[acp] + NADPH + H+ (R04964, EC 1.1.1.100). Catalysed by 3-oxoacyl-[acyl-carrier protein] reductase: ODI_R0169, ODI_R0411, ODI_R1425, ODI_R2253, ODI_R2461, ODI_R2720, ODI_R2722, ODI_R3095, ODI_R3132, ODI_R3728.
Step 19: (3R)-3-Hydroxydodecanoyl-[acyl-carrier protein] <=> trans-Dodec-2-enoyl-[acp]. (3R)-3-Hydroxydodecanoyl-[acyl-carrier protein] <=> trans-Dodec-2-enoyl-[acp] + H2O (R04965, EC 4.2.1.59). Catalysed by 3-hydroxyacyl-[acyl-carrier-protein] dehydratase: ODI_R2198, ODI_R2265.
Step 20: trans-Dodec-2-enoyl-[acp] <=> Dodecanoyl-[acyl-carrier protein]. Dodecanoyl-[acyl-carrier protein] + NAD+ <=> trans-Dodec-2-enoyl-[acp] + NADH + H+ (R04724, EC 1.3.1.9). Catalysed by enoyl-[acyl-carrier protein] reductase I: ODI_R3460, ODI_R3717. Alternatively: Dodecanoyl-[acyl-carrier protein] + NADP+ <=> trans-Dodec-2-enoyl-[acp] + NADPH + H+ (R04725, EC 1.3.1.10). Catalysed by enoyl-[acyl-carrier protein] reductase I: ODI_R3460, ODI_R3717.
Step 21: Dodecanoyl-[acyl-carrier protein] + Malonyl-[acyl-carrier protein] => 3-Oxotetradecanoyl-[acp]. Dodecanoyl-[acyl-carrier protein] + Malonyl-[acyl-carrier protein] <=> 3-Oxotetradecanoyl-[acp] + CO2 + Acyl-carrier protein (R04726, EC 2.3.1.179). Catalysed by 3-oxoacyl-[acyl-carrier-protein] synthase II: ODI_R1428, ODI_R2249, ODI_R2250.
Step 22: 3-Oxotetradecanoyl-[acp] <=> (3R)-3-Hydroxytetradecanoyl-[acyl-carrier protein]. (3R)-3-Hydroxytetradecanoyl-[acyl-carrier protein] + NADP+ <=> 3-Oxotetradecanoyl-[acp] + NADPH + H+ (R04566, EC 1.1.1.100). Catalysed by 3-oxoacyl-[acyl-carrier protein] reductase: ODI_R0169, ODI_R0411, ODI_R1425, ODI_R2253, ODI_R2461, ODI_R2720, ODI_R2722, ODI_R3095, ODI_R3132, ODI_R3728.
Step 23: (3R)-3-Hydroxytetradecanoyl-[acyl-carrier protein] <=> trans-Tetradec-2-enoyl-[acp]. (3R)-3-Hydroxytetradecanoyl-[acyl-carrier protein] <=> trans-Tetradec-2-enoyl-[acp] + H2O (R04568, EC 4.2.1.59). Catalysed by 3-hydroxyacyl-[acyl-carrier-protein] dehydratase: ODI_R2198, ODI_R2265.
Step 24: trans-Tetradec-2-enoyl-[acp] <=> Tetradecanoyl-[acp]. Tetradecanoyl-[acp] + NAD+ <=> trans-Tetradec-2-enoyl-[acp] + NADH + H+ (R04966, EC 1.3.1.9). Catalysed by enoyl-[acyl-carrier protein] reductase I: ODI_R3460, ODI_R3717. Alternatively: Tetradecanoyl-[acp] + NADP+ <=> trans-Tetradec-2-enoyl-[acp] + NADPH + H+ (R04967, EC 1.3.1.10). Catalysed by enoyl-[acyl-carrier protein] reductase I: ODI_R3460, ODI_R3717.
Step 25: Tetradecanoyl-[acp] + Malonyl-[acyl-carrier protein] => 3-Oxohexadecanoyl-[acp]. Tetradecanoyl-[acp] + Malonyl-[acyl-carrier protein] <=> 3-Oxohexadecanoyl-[acp] + CO2 + Acyl-carrier protein (R04968, EC 2.3.1.179). Catalysed by 3-oxoacyl-[acyl-carrier-protein] synthase II: ODI_R1428, ODI_R2249, ODI_R2250.
Step 26: 3-Oxohexadecanoyl-[acp] <=> (3R)-3-Hydroxypalmitoyl-[acyl-carrier protein]. (3R)-3-Hydroxypalmitoyl-[acyl-carrier protein] + NADP+ <=> 3-Oxohexadecanoyl-[acp] + NADPH + H+ (R04543, EC 1.1.1.100). Catalysed by 3-oxoacyl-[acyl-carrier protein] reductase: ODI_R0169, ODI_R0411, ODI_R1425, ODI_R2253, ODI_R2461, ODI_R2720, ODI_R2722, ODI_R3095, ODI_R3132, ODI_R3728.
Step 27: (3R)-3-Hydroxypalmitoyl-[acyl-carrier protein] <=> trans-Hexadec-2-enoyl-[acp]. (3R)-3-Hydroxypalmitoyl-[acyl-carrier protein] <=> trans-Hexadec-2-enoyl-[acp] + H2O (R04544, EC 4.2.1.59). Catalysed by 3-hydroxyacyl-[acyl-carrier-protein] dehydratase: ODI_R2198, ODI_R2265.
Step 28: trans-Hexadec-2-enoyl-[acp] <=> Hexadecanoyl-[acp]. Hexadecanoyl-[acp] + NAD+ <=> trans-Hexadec-2-enoyl-[acp] + NADH + H+ (R04969, EC 1.3.1.9). Catalysed by enoyl-[acyl-carrier protein] reductase I: ODI_R3460, ODI_R3717. Alternatively: Hexadecanoyl-[acp] + NADP+ <=> trans-Hexadec-2-enoyl-[acp] + NADPH + H+ (R04970, EC 1.3.1.10). Catalysed by enoyl-[acyl-carrier protein] reductase I: ODI_R3460, ODI_R3717.

## Fatty acid biosynthesis, initiation (module M00082, partly present)
Step 1: Acetyl-CoA <=> Malonyl-CoA. ATP + Acetyl-CoA + HCO3- <=> ADP + Orthophosphate + Malonyl-CoA (R00742, EC 6.4.1.2). Catalysed by acetyl-CoA carboxylase, biotin carboxylase subunit: ODI_R0688, ODI_R1644, ODI_R4037; acetyl-CoA carboxylase carboxyl transferase subunit alpha: ODI_R3054; acetyl-CoA carboxylase carboxyl transferase subunit beta: ODI_R1408; acetyl-CoA carboxylase biotin carboxyl carrier protein: ODI_R0687, ODI_R1645, ODI_R4036; acetyl-CoA/propionyl-CoA/long-chain acyl-CoA carboxylase, biotin carboxylase, biotin carboxyl carrier protein: ODI_R3843.
Step 2: Malonyl-CoA => Malonyl-[acyl-carrier protein]. Malonyl-CoA + Acyl-carrier protein <=> CoA + Malonyl-[acyl-carrier protein] (R01626, EC 2.3.1.39). Catalysed by [acyl-carrier-protein] S-malonyltransferase: ODI_R0986, ODI_R1424.
Step 3: From the substrate of step 1: Acetyl-CoA => Acetyl-[acyl-carrier protein]. Reaction R01624. No gene is listed for this step.
Step 4: Acetyl-[acyl-carrier protein] + Malonyl-[acyl-carrier protein] => Acetoacetyl-[acp]. Reaction R04355 (ODI_R1428, ODI_R2249, ODI_R2250), as in step 1 of module M00083.

## Further reactions
Hexadecanoic acid => Palmitoyl-CoA. ATP + Hexadecanoic acid + CoA <=> AMP + Palmitoyl-CoA + Diphosphate (R01280, EC 6.2.1.3). Catalysed by long-chain-fatty-acid---CoA ligase: ODI_R0420, ODI_R0957, ODI_R0965, ODI_R1500.
Acyl-[acyl-carrier protein] + Malonyl-[acyl-carrier protein] => 3-Oxoacyl-[acyl-carrier protein]. Acyl-[acyl-carrier protein] + Malonyl-[acyl-carrier protein] <=> 3-Oxoacyl-[acyl-carrier protein] + CO2 + Acyl-carrier protein (R02768, EC 2.3.1.179). Catalysed by 3-oxoacyl-[acyl-carrier-protein] synthase II: ODI_R1428, ODI_R2249, ODI_R2250.
3-Oxoacyl-[acyl-carrier protein] <=> (3R)-3-Hydroxyacyl-[acyl-carrier protein]. (3R)-3-Hydroxyacyl-[acyl-carrier protein] + NADP+ <=> 3-Oxoacyl-[acyl-carrier protein] + NADPH + H+ (R02767, EC 1.1.1.100). Catalysed by 3-oxoacyl-[acyl-carrier protein] reductase: ODI_R0169, ODI_R0411, ODI_R1425, ODI_R2253, ODI_R2461, ODI_R2720, ODI_R2722, ODI_R3095, ODI_R3132, ODI_R3728.
(3R)-3-Hydroxyacyl-[acyl-carrier protein] <=> trans-2,3-Dehydroacyl-[acyl-carrier protein]. (3R)-3-Hydroxyacyl-[acyl-carrier protein] <=> trans-2,3-Dehydroacyl-[acyl-carrier protein] + H2O (R10208, EC 4.2.1.59). Catalysed by 3-hydroxyacyl-[acyl-carrier-protein] dehydratase: ODI_R2198, ODI_R2265.
trans-2,3-Dehydroacyl-[acyl-carrier protein] <=> Acyl-[acyl-carrier protein]. Acyl-[acyl-carrier protein] + NAD+ <=> trans-2,3-Dehydroacyl-[acyl-carrier protein] + NADH + H+ (R01403, EC 1.3.1.9). Catalysed by enoyl-[acyl-carrier protein] reductase I: ODI_R3460, ODI_R3717.
trans-2,3-Dehydroacyl-[acyl-carrier protein] <=> Acyl-[acyl-carrier protein]. Acyl-[acyl-carrier protein] + NADP+ <=> trans-2,3-Dehydroacyl-[acyl-carrier protein] + NADPH + H+ (R01404, EC 1.3.1.10). Catalysed by enoyl-[acyl-carrier protein] reductase I: ODI_R3460, ODI_R3717.
Hexadecanoyl-[acp] + Malonyl-[acyl-carrier protein] => 3-Oxostearoyl-[acp]. Hexadecanoyl-[acp] + Malonyl-[acyl-carrier protein] <=> 3-Oxostearoyl-[acp] + Acyl-carrier protein + CO2 (R07762, EC 2.3.1.179). Catalysed by 3-oxoacyl-[acyl-carrier-protein] synthase II: ODI_R1428, ODI_R2249, ODI_R2250.
3-Oxostearoyl-[acp] <=> (3R)-3-Hydroxyoctadecanoyl-[acyl-carrier protein]. 3-Oxostearoyl-[acp] + NADPH + H+ <=> (3R)-3-Hydroxyoctadecanoyl-[acyl-carrier protein] + NADP+ (R07763, EC 1.1.1.100). Catalysed by 3-oxoacyl-[acyl-carrier protein] reductase: ODI_R0169, ODI_R0411, ODI_R1425, ODI_R2253, ODI_R2461, ODI_R2720, ODI_R2722, ODI_R3095, ODI_R3132, ODI_R3728.
(3R)-3-Hydroxyoctadecanoyl-[acyl-carrier protein] <=> (2E)-Octadecenoyl-[acp]. (3R)-3-Hydroxyoctadecanoyl-[acyl-carrier protein] <=> (2E)-Octadecenoyl-[acp] + H2O (R07764, EC 2.3.1.-, 4.2.1.-). Catalysed by 3-hydroxyacyl-[acyl-carrier-protein] dehydratase: ODI_R2198, ODI_R2265.
(2E)-Octadecenoyl-[acp] <=> Octadecanoyl-[acyl-carrier protein]. (2E)-Octadecenoyl-[acp] + NADH + H+ <=> Octadecanoyl-[acyl-carrier protein] + NAD+ (R07765, EC 1.3.1.9). Catalysed by enoyl-[acyl-carrier protein] reductase I: ODI_R3460, ODI_R3717.
Long-chain fatty acid => Long-chain acyl-CoA. ATP + Long-chain fatty acid + CoA <=> AMP + Diphosphate + Long-chain acyl-CoA (R00390, EC 6.2.1.3). Catalysed by long-chain-fatty-acid---CoA ligase: ODI_R0420, ODI_R0957, ODI_R0965, ODI_R1500.

## Modules complete in this genome
beta-Oxidation, acyl-CoA synthesis (M00086)
Fatty acid biosynthesis, elongation (M00083)
